EMBL GEMs Legionella birminghamensis CDC 1407 AL 14: Pyrimidine metabolism
Organism: Legionella birminghamensis CDC 1407 AL 14
4 reactions and 5 genes.
The model file names no subsystems; reactions are grouped by the subsystem or pathway that their identifiers have in BiGG, VMH, KEGG or MetaCyc, so a group may be only a fragment of its pathway.

reaction | equation | compartment | EC | gene rule | PMID
DCTPD2: DCTP deaminase | CTP + H+ + H2O => Ammonium + UTP | cytosol | 3.5.4.13 | WP_058523062.1 | -
NTP7: Nucleoside-triphosphatase (UTP) | H2O + UTP => H+ + Phosphate + UDP | cytosol | 3.6.1.5 | WP_058522332.1 or WP_083503111.1 | -
ITCY: ITP:cytidine 5'-phosphotransferase | Cytidine + ITP => CMP + H+ + IDP | cytosol | 2.7.1.48 | WP_058523395.1 or WP_083503095.1 | -
URIK3: Uridine kinase (ITP:Uridine) | ITP + Uridine => H+ + IDP + UMP | cytosol | 2.7.1.48 | WP_058523395.1 or WP_083503095.1 | -

Genes: WP_058523062.1, WP_058523395.1, WP_083503095.1, WP_058522332.1, WP_083503111.1